Glycine, serine, alanine, and threonine metabolism in Vibrio pacinii DSM 19139
Subsystem of EMBL GEMs Vibrio pacinii DSM 19139, a genome-scale metabolic model of Vibrio pacinii DSM 19139. It holds 3 reactions and 4 genes.
The model file names no subsystems; reactions are grouped by the subsystem or pathway that their identifiers have in BiGG, VMH, KEGG or MetaCyc, so a group may be only a fragment of its pathway.

1. Glycine C acetyltransferase  irreversible, EC 2.3.1.37
   L-2-Amino-3-oxobutanoate + Coenzyme A -> Acetyl-CoA + Glycine  (cytosol)
   Genes: WP_038176735.1

2. L-allo-Threonine Aldolase, EC 4.1.2.5
   L-Allo-threonine -> Acetaldehyde + Glycine  (cytosol)
   Genes: WP_038175475.1 or WP_038177305.1 or WP_038177508.1

3. Threonine aldolase, EC 4.1.2.5
   L-Threonine -> Acetaldehyde + Glycine  (cytosol)
   Genes: WP_038175475.1 or WP_038177305.1 or WP_038177508.1

Genes: WP_038176735.1, WP_038175475.1, WP_038177305.1, WP_038177508.1